thiamine salvage IV (yeast) in Enterocloster clostridioformis
Subsystem of YL32 (AGStecher/OMM12-Resource), a genome-scale metabolic model of Enterocloster clostridioformis. It holds 5 reactions and 3 genes.

- ATP + Toxopyrimidine -> H+ + ADP + 4-Amino-5-phosphomethyl-2-methylpyrimidine in the cytosol. ATP:4-amino-5-hydroxymethyl-2-methylpyrimidine 5-phosphotransferase (EC 2.7.1.49), encoded by QQR01268_1.
- H+ + ATP + 4-Amino-5-phosphomethyl-2-methylpyrimidine <-> ADP + 4-Amino-2-methyl-5-diphosphomethylpyrimidine in the cytosol. ATP:4-amino-2-methyl-5-phosphomethylpyrimidine phosphotransferase (EC 2.7.4.7), encoded by QQR01268_1.
- 4-Methyl-5--2-phosphoethyl-thiazole + 4-Amino-2-methyl-5-diphosphomethylpyrimidine -> PPi + Thiamine phosphate in the cytosol. 2-methyl-4-amino-5-hydroxymethylpyrimidine-diphosphate:4-methyl-5-(2-phosphoethyl)-thiazole 2-methyl-4-aminopyridine-5-methenyltransferase (EC 2.5.1.3), encoded by QQR01270_1.
- H+ + 4-Amino-2-methyl-5-diphosphomethylpyrimidine + 2-(2-Carboxy-4-methylthiazol-5-yl)ethyl phosphate -> PPi + CO2 + Thiamine phosphate in the cytosol. thiamine-phosphate diphosphorylase (EC 2.5.1.3), encoded by QQR01270_1.
- ATP + 4-Methyl-5--2-hydroxyethyl-thiazole -> H+ + ADP + 4-Methyl-5--2-phosphoethyl-thiazole in the cytosol. ATP:4-methyl-5-(2-hydroxyethyl)-thiazole 2-phosphotransferase (EC 2.7.1.50), encoded by QQR01271_1.